Heme synthesis in Ruminococcus callidus ATCC 2776001
Subsystem of AGORA2 Ruminococcus callidus ATCC 2776001, a genome-scale metabolic model of Ruminococcus callidus ATCC 2776001, version 2.01. It holds 4 reactions and 4 genes.

reaction | equation | compartment | EC | gene rule | PMID
glutamate-1-semialdehyde aminotransferase | L-Glutamate 1-semialdehyde <-> 5-Amino-4-oxopentanoate | cytosol | 5.4.3.8 | g.215865.CDS.2654 | -
Porphobilinogen Synthase | 2 5-Amino-4-oxopentanoate -> 2 H2O + H+ + Porphobilinogen | cytosol | 4.2.1.24 | g.215865.CDS.2292 | -
Hydroxymethylbilane Synthase | H2O + 4 Porphobilinogen -> Hydroxymethylbilane + 4 Ammonium | cytosol | 2.5.1.61, 4.3.1.8 | g.215865.CDS.2405 | -
Uroporphyrinogen-Iii Synthase | Hydroxymethylbilane -> H2O + Uroporphyrinogen III | cytosol | 4.2.1.75 | g.215865.CDS.2131 | -